Organism: Mannheimia bovis. Proteins placed by automatic annotation (unreviewed entries).

Sub-pathway: menaquinol from 1,4-dihydroxy-2-naphthoate
Step 1 of 2: 1,4-dihydroxy-2-naphthoate polyprenyltransferase (EC 2.5.1.74). Genes: menA (ICJ55_01090, A0A7H1C328)
  an all-trans-polyprenyl diphosphate + 1,4-dihydroxy-2-naphthoate + H(+) = a 2-demethylmenaquinol + CO2 + diphosphate [RHEA:26478]
Step 2 of 2: demethylmenaquinone methyltransferase (EC 2.1.1.163); 2-methoxy-6-polyprenyl-1,4-benzoquinol methylase (EC 2.1.1.201). Genes: ubiE (ICJ55_01350, A0A7H1C380)
  a 2-demethylmenaquinol + S-adenosyl-L-methionine = a menaquinol + S-adenosyl-L-homocysteine + H(+) [RHEA:42640]
  a 2-methoxy-6-(all-trans-polyprenyl)benzene-1,4-diol + S-adenosyl-L-methionine = a 5-methoxy-2-methyl-3-(all-trans-polyprenyl)benzene-1,4-diol + S-adenosyl-L-homocysteine + H(+) [RHEA:28286]

Not placed at a step:
Member: isochorismate synthase (EC 5.4.4.2). Genes: menF (ICJ55_05300, A0A7H1C588)
  chorismate = isochorismate [RHEA:18985]
Member: 2-succinyl-5-enolpyruvyl-6-hydroxy-3-cyclohexene-1-carboxylic-acid synthase (EC 2.2.1.9). Genes: menD (ICJ55_02935, A0A7H1C417)
  isochorismate + 2-oxoglutarate + H(+) = 5-enolpyruvoyl-6-hydroxy-2-succinyl-cyclohex-3-ene-1-carboxylate + CO2 [RHEA:25593]
Member: 2-succinyl-6-hydroxy-2,4-cyclohexadiene-1-carboxylate synthase (EC 4.2.99.20). Genes: menH (ICJ55_02930, A0A7H1C416)
  5-enolpyruvoyl-6-hydroxy-2-succinyl-cyclohex-3-ene-1-carboxylate = (1R,6R)-6-hydroxy-2-succinyl-cyclohexa-2,4-diene-1-carboxylate + pyruvate [RHEA:25597]
Member: 1,4-dihydroxy-2-naphthoyl-CoA synthase (EC 4.1.3.36). Genes: menB (ICJ55_03730, A0A7H1C4F1)
  2-succinylbenzoyl-CoA + H(+) = 1,4-dihydroxy-2-naphthoyl-CoA + H2O [RHEA:26562]

Pathway: menaquinone biosynthesis (quinol/quinone metabolism) in Mannheimia bovis.
